Organism: Glycine max
Source: MapMan bin assignment (PLAZA 5.0)

Genes assigned to this bin (3):
- LOC100781856 (SNF2 domain-containing protein CLASSY 1)
- LOC100785036 (SNF2 domain-containing protein CLASSY 2)
- LOC100811703 (SNF2 domain-containing protein CLASSY 1)

MapMan bin: Chromatin organisation > DNA methylation > RNA-directed DNA methylation (RdDM) pathway > RDR2-polymerase accessory protein (CLSY1/2)
Identifier: 12.5.1.10
Parent bin: Chromatin organisation > DNA methylation > RNA-directed DNA methylation (RdDM) pathway
